Galactose metabolism in Lentilactobacillus otakiensis DSM 19908 = JCM 15040

Class: Carbohydrate metabolism. Proteins placed by automatic annotation (unreviewed entries).

Member: galactokinase (EC 2.7.1.6). Genes: galK (LOT_0047, S4NA78)
  alpha-D-galactose + ATP = alpha-D-galactose 1-phosphate + ADP + H(+) [RHEA:13553]
Member: UDP-glucose--hexose-1-phosphate uridylyltransferase (EC 2.7.7.12). Genes: galT (LOT_0049, S4NHH6)
  alpha-D-galactose 1-phosphate + UDP-alpha-D-glucose = alpha-D-glucose 1-phosphate + UDP-alpha-D-galactose [RHEA:13989]
Member: UDP-glucose 4-epimerase (EC 5.1.3.2). Genes: LOT_0048 (S4PMT3)
  UDP-alpha-D-glucose = UDP-alpha-D-galactose [RHEA:22168]
